MapMan bin: External stimuli response > virus > virus infection
Species: Allium sativum
Database: MapMan bin assignment (PLAZA 5.0)
Identifier: 26.11.3
Parent bin: External stimuli response > virus
Child terms with annotated genes: External stimuli response > virus > virus infection > susceptibility factor (EXA1) (1); External stimuli response > virus > virus infection > resistance factor (BTR1) (3)

External stimuli response > virus > virus infection > susceptibility factor (EXA1) (1):
- Asa7G00259

External stimuli response > virus > virus infection > resistance factor (BTR1) (3):
Asa0G02317, Asa5G00790, Asa6G02768
